Cholesterol biosynthesis in Hippolais icterina

Class: Steroid biosynthesis. Proteins placed by automatic annotation (unreviewed entries).

Member: Delta(14)-sterol reductase (EC 1.3.1.70). Genes: Lbr (HIPICT_R12524, A0A7L2LGW4)
  4,4-dimethyl-5alpha-cholesta-8,24-dien-3beta-ol + NADP(+) = 4,4-dimethyl-5alpha-cholesta-8,14,24-trien-3beta-ol + NADPH + H(+) [RHEA:18561]
  4,4-dimethyl-8,14-cholestadien-3beta-ol + NADPH + H(+) = 4,4-dimethyl-5alpha-cholest-8-en-3beta-ol + NADP(+) [RHEA:46812]
  5alpha-cholest-8,14-dien-3beta-ol + NADPH + H(+) = 5alpha-cholest-8-en-3beta-ol + NADP(+) [RHEA:46456]
Member: diphosphomevalonate decarboxylase (EC 4.1.1.33). Genes: Mvd (HIPICT_R02425, A0A7L2LA01)
  (R)-5-diphosphomevalonate + ATP = isopentenyl diphosphate + ADP + CO2 + phosphate [RHEA:23732]
Member: 7-dehydrocholesterol reductase (EC 1.3.1.21). Genes: Dhcr7 (HIPICT_R14440, A0A7L2M2E1)
  cholesterol + NADP(+) = 7-dehydrocholesterol + NADPH + H(+) [RHEA:23984]
  7-dehydrodesmosterol + NADPH + H(+) = desmosterol + NADP(+) [RHEA:46740]
